# Protein translocation > endoplasmic reticulum > GET post-translational insertion system

Organism: Hordeum vulgare
Source: MapMan bin assignment (PLAZA 5.0)

Protein translocation > endoplasmic reticulum > GET post-translational insertion system > component GET3 (1):
Horvu_MOREX_5H01G472700

Protein translocation > endoplasmic reticulum > GET post-translational insertion system > component GET1 (1):
Horvu_MOREX_7H01G184100

Protein translocation > endoplasmic reticulum > GET post-translational insertion system > GET4-GET5 scaffold subcomplex (3):
Horvu_MOREX_2H01G789400, Horvu_MOREX_3H01G111300, Horvu_MOREX_5H01G332600

Identifier: 23.3.2
Parent bin: Protein translocation > endoplasmic reticulum
Child terms with annotated genes: Protein translocation > endoplasmic reticulum > GET post-translational insertion system > component GET3 (1); Protein translocation > endoplasmic reticulum > GET post-translational insertion system > component GET1 (1); Protein translocation > endoplasmic reticulum > GET post-translational insertion system > GET4-GET5 scaffold subcomplex (3)
